Path2Models BMID000000141266: Lysine degradation
Organism: Candida glabrata (strain ATCC 2001 / CBS 138 / JCM 3761 / NBRC 0622 / NRRL Y-65)
15 reactions and 14 genes.
The model assigns no subsystems; reactions are grouped by the KEGG pathway of their KEGG reaction, so a group may be only a fragment of its pathway. Arrows are two-way because the pipeline did not curate directions.

1. Acetyl-CoA:acetyl-CoA C-acetyltransferase (MNXR341_i), EC 2.3.1.16, 2.3.1.9
   CoA + acetoacetyl-CoA(4-) ⇌ 2 acetyl-CoA(4-)  (intracellular)
   Genes: CAGL0L12364g
   KEGG R00238

2. N6-(L-1,3-Dicarboxypropyl)-L-lysine:NADP+ oxidoreductase (MNXR32358_i), EC 1.5.1.10, 1.5.1.9
   H2O + L-saccharopine + NADP(+) ⇌ H(+) + allysine zwitterion + NADPH + L-glutamate  (intracellular)
   Genes: CAGL0C03443g
   KEGG R02315

3. L-2-Aminoadipate-6-semialdehyde:NAD+ 6-oxidoreductase (MNXR321_i), EC 1.2.1.-, 1.2.1.31
   H2O + allysine zwitterion + NAD(+) ⇌ 2 H(+) + NADH(2-) + L-2-aminoadipate  (intracellular)
   Genes: CAGL0K07788g
   KEGG R03102

4. L-2-aminoadipate:2-oxoglutarate aminotransferase (MNXR30562_i), EC 2.6.1.39
   2-oxoglutarate + L-2-aminoadipate ⇌ 2-oxoadipate(2-) + L-glutamate  (intracellular)
   Genes: CAGL0G01254g
   KEGG R01939

5. 2-Oxoadipate:lipoamde 2-oxidoreductase(decarboxylating and acceptor-succinylating) (MNXR48472_i), EC 1.2.4.2
   2 H(+) + 2-oxoadipate(2-) + Enzyme N6-(lipoyl)lysine ⇌ CO(2) + [Dihydrolipoyllysine-residue succinyltransferase] S-glutaryldihydrolipoyllysine  (intracellular)
   Genes: CAGL0G08712g
   KEGG R01940

6. Glutaryl-CoA:dihydrolipoamide S-succinyltransferase (MNXR15077_i), EC 2.3.1.61
   dihydrolipoylprotein + glutaryl-CoA(5-) ⇌ CoA + [Dihydrolipoyllysine-residue succinyltransferase] S-glutaryldihydrolipoyllysine  (intracellular)
   Genes: CAGL0E01287g
   KEGG R02571

7. N6-(L-1,3-Dicarboxypropyl)-L-lysine:NAD+ oxidoreductase (MNXR32776_i), EC 1.5.1.9
   H2O + L-saccharopine + NAD(+) ⇌ H(+) + NADH(2-) + allysine zwitterion + L-glutamate  (intracellular)
   Genes: CAGL0C03443g
   KEGG R02313

8. L-2-Aminoadipate-6-semialdehyde:NADP+ 6-oxidoreductase (MNXR5503_i), EC 1.2.1.31
   H2O + allysine zwitterion + NADP(+) ⇌ 2 H(+) + L-2-aminoadipate + NADPH  (intracellular)
   Genes: CAGL0K07788g
   KEGG R03103

9. N6-(L-1,3-Dicarboxypropyl)-L-lysine:NAD+ oxidoreductase (L-lysine-forming) (MNXR4761_i), EC 1.5.1.7
   H2O + L-saccharopine + NAD(+) ⇌ H(+) + NADH(2-) + 2-oxoglutarate + L-lysinium(1+)  (intracellular)
   Genes: CAGL0F06875g
   KEGG R00715

10. N6-(L-1,3-Dicarboxypropyl)-L-lysine:NADP+ oxidoreductase (L-lysine-forming) (MNXR4762_i), EC 1.5.1.7, 1.5.1.8
   H2O + L-saccharopine + NADP(+) ⇌ H(+) + 2-oxoglutarate + NADPH + L-lysinium(1+)  (intracellular)
   Genes: CAGL0F06875g
   KEGG R00716

11. 4-Trimethylammoniobutanal:NAD+ 1-oxidoreductase (MNXR6959_i), EC 1.2.1.3, 1.2.1.47
   H2O + NAD(+) + 4-trimethylammoniobutanal ⇌ 2 H(+) + NADH(2-) + 4-(trimethylammonio)butanoate  (intracellular)
   Genes: CAGL0D06688g or CAGL0H05137g or CAGL0J03212g
   KEGG R03283

12. Butanoyl-CoA:(acceptor) 2,3-oxidoreductase (MNXR410_i), EC 1.3.1.44, 1.3.8.1, 1.3.99.2
   H(+) + NADH(2-) + crotonoyl-CoA(4-) ⇌ butanoyl-CoA + NAD(+)  (intracellular)
   Genes: CAGL0A03740g
   KEGG R01171

13. S-adenosyl-L-methionine:cytochrome-c-L-lysine N6-methyltransferase (MNXR3350_i), EC 2.1.1.43, 2.1.1.59, 2.1.1.60
   S-adenosyl-L-homocysteine + Protein N6,N6,N6-trimethyl-L-lysine ⇌ S-adenosyl-L-methionine + protein N6,N6-dimethyl-L-lysine  (intracellular)
   Genes: CAGL0C00297g or CAGL0J10516g or CAGL0L12980g
   KEGG R04867

14. S-adenosyl-L-methionine:cytochrome-c-L-lysine N6-methyltransferase (MNXR59727_i), EC 2.1.1.43, 2.1.1.59, 2.1.1.60
   S-adenosyl-L-homocysteine + protein N6,N6-dimethyl-L-lysine ⇌ S-adenosyl-L-methionine + Protein N6-methyl-L-lysine  (intracellular)
   Genes: CAGL0C00297g or CAGL0J10516g or CAGL0L12980g
   KEGG R04866

15. R03875 (MNXR59554_i), EC 2.1.1.43, 2.1.1.59, 2.1.1.60
   H(+) + S-adenosyl-L-homocysteine + Protein N6-methyl-L-lysine ⇌ S-adenosyl-L-methionine + Protein lysine  (intracellular)
   Genes: CAGL0C00297g or CAGL0J10516g or CAGL0L12980g
   KEGG R03875